Organism: Solanum tuberosum
Source: MapMan bin assignment (PLAZA 5.0)

Genes assigned to this bin (1):
- LOC102599035 (pseudouridine kinase)

MapMan bin: Nucleotide metabolism > pyrimidines > catabolism > pseudouridine catabolic pathway > pseudouridine kinase (PUKI)
Identifier: 6.2.4.7.1
Parent bin: Nucleotide metabolism > pyrimidines > catabolism > pseudouridine catabolic pathway
